# Protein modification > phosphorylation > TKL protein kinase superfamily > receptor-like protein kinase (RLCK-X)

Organism: Arabidopsis thaliana
Source: MapMan bin assignment (PLAZA 5.0)

Genes assigned to this bin (4):
- AT1G80640 (Protein kinase superfamily protein)
- AT5G11020 (Protein kinase superfamily protein)
- AT2G25220 (Protein kinase superfamily protein)
- AT4G32000 (Protein kinase superfamily protein)

Identifier: 18.4.1.40
Parent bin: Protein modification > phosphorylation > TKL protein kinase superfamily
